Protein modification > phosphorylation > protein dual-specifity phosphatase families > MAP-kinase phosphatase
Oryza sativa ssp. japonica, MapMan bin assignment (PLAZA 5.0)

Identifier: 18.4.27.1
Parent bin: Protein modification > phosphorylation > protein dual-specifity phosphatase families

Genes assigned to this bin (8):
LOC4337619, LOC4340847, LOC4351431, LOC4326496, LOC4349715, LOC4325232, LOC4327772, LOC4330549
